L-histidine degradation into L-glutamate in Anaerobranca gottschalkii DSM 13577

Class: Amino-acid degradation. Proteins placed by automatic annotation (unreviewed entries).

Sub-pathway: N-formimidoyl-L-glutamate from L-histidine
Step 1 of 3: histidine ammonia-lyase (EC 4.3.1.3). Genes: hutH (SAMN03080614_10285, A0A1I0AWL4)
  L-histidine = trans-urocanate + NH4(+) [RHEA:21232]
Step 2 of 3: urocanate hydratase (EC 4.2.1.49). Genes: hutU (SAMN03080614_10286, A0A1I0AWE4)
  4-imidazolone-5-propanoate = trans-urocanate + H2O [RHEA:13101]
Step 3 of 3: imidazolonepropionase (EC 3.5.2.7). Genes: hutI (SAMN03080614_10288, A0A1I0AXU8)
  4-imidazolone-5-propanoate + H2O = N-formimidoyl-L-glutamate [RHEA:23660]

Not placed at a step:
Other members. Genes: SAMN03080614_10287 (A0A1I0AWR0)
